Organism: Micromonas commoda
Source: MapMan bin assignment (PLAZA 5.0)

Head module (1):
MCO15G303

Middle module (5):
MCO03G202 MCO04G185 MCO07G106 MCO09G463 MCO10G402

MapMan bin: RNA biosynthesis > RNA polymerase II-dependent transcription > transcription co-activation > MEDIATOR complex
Identifier: 15.3.4.4
Parent bin: RNA biosynthesis > RNA polymerase II-dependent transcription > transcription co-activation
Child terms with annotated genes: RNA biosynthesis > RNA polymerase II-dependent transcription > transcription co-activation > MEDIATOR complex > head module (1); RNA biosynthesis > RNA polymerase II-dependent transcription > transcription co-activation > MEDIATOR complex > middle module (5)
